Organism: Triticum dicoccoides
Source: MapMan bin assignment (PLAZA 5.0)

Component Pam16 (4):
LOC119333067 TRIDC1AG023810 TRIDC3BG082730 TRIDC7BG001790

Component Pam18 (4):
LOC119267429, LOC119275314, TRIDC5AG059620, TRIDC5BG063790

Component Tim44 (1):
TRIDC2AG020220

Component Tim23 (5):
TRIDC1AG027680, TRIDC2AG058180, TRIDC2BG061120, LOC119304411, TRIDC1BG033200

Component Tim21 (4):
LOC119354260, LOC119363415, TRIDC4AG011330, TRIDC4BG039120

Phosphatase component Tim50 (4):
TRIDC1BG056200 LOC119269083 LOC119277073 TRIDC1AG049460

Component B14-7 (4):
- LOC119305469 (outer envelope pore protein 16-3, chloroplastic/mitochondrial-like)
- TRIDC5AG028470
- TRIDC6AG042860
- TRIDC6BG050230

MapMan bin: Protein translocation > mitochondrion > inner mitochondrion membrane TIM translocation system
Identifier: 23.2.3
Parent bin: Protein translocation > mitochondrion
Child terms with annotated genes: Protein translocation > mitochondrion > inner mitochondrion membrane TIM translocation system > component Pam16 (4); Protein translocation > mitochondrion > inner mitochondrion membrane TIM translocation system > component Pam18 (4); Protein translocation > mitochondrion > inner mitochondrion membrane TIM translocation system > component Tim44 (1); Protein translocation > mitochondrion > inner mitochondrion membrane TIM translocation system > component Tim23 (5); Protein translocation > mitochondrion > inner mitochondrion membrane TIM translocation system > component Tim21 (4); Protein translocation > mitochondrion > inner mitochondrion membrane TIM translocation system > phosphatase component Tim50 (4); Protein translocation > mitochondrion > inner mitochondrion membrane TIM translocation system > component B14-7 (4)
